Organism: Avicennia marina
Source: MapMan bin assignment (PLAZA 5.0)

Genes assigned to this bin (1):
- MSTRG.2662

MapMan bin: Multi-process regulation > phosphatidylinositol and inositol phosphate system > biosynthesis > phosphatidylinositol kinase activities > phosphatidylinositol 4-kinase activities > phosphatidylinositol 4-kinase (PI4K-beta)
Identifier: 27.5.1.4.2.2
Parent bin: Multi-process regulation > phosphatidylinositol and inositol phosphate system > biosynthesis > phosphatidylinositol kinase activities > phosphatidylinositol 4-kinase activities
